PPP1R3D: predicted functional interactions
Reactome functional interaction network. Organism: Homo sapiens.

PPP1R3D has a predicted functional interaction (classifier score) with PPP1CA (0.94), PPP1CC (0.89), PPP1R3B (0.97), PPP1R3C (0.97), PYGB (0.89).